Vesicle trafficking > endocytic trafficking > ESCRT-mediated sorting > ESCRT-III complex > component VPS32/SNF7
Petunia axillaris, MapMan bin assignment (PLAZA 5.0)

Identifier: 22.4.1.3.2
Parent bin: Vesicle trafficking > endocytic trafficking > ESCRT-mediated sorting > ESCRT-III complex

Genes assigned to this bin (4):
Peaxi162Scf00247g00516, Peaxi162Scf00354g00067, Peaxi162Scf00498g00027, Peaxi162Scf00840g00114
